Organism: Dioscorea dumetorum
Source: MapMan bin assignment (PLAZA 5.0)

Genes assigned to this bin (196):
DDU002G0023, DDU002G0191, DDU002G0433, DDU002G0480, DDU002G0498, DDU013G0022, DDU014G0037, DDU027G0044, DDU032G0002, DDU032G0007, DDU049G0071, DDU049G0235, DDU049G0243, DDU049G0255, DDU049G0285, DDU049G0323, DDU049G0406, DDU049G0490, DDU049G0498, DDU049G0535, DDU049G0607, DDU059G0280, DDU072G0009, DDU102G0050, DDU115G0031,
DDU115G0052, DDU152G0045, DDU152G0047, DDU173G0006, DDU173G0017, DDU174G0022, DDU174G0027, DDU187G0006, DDU189G0013, DDU205G0022, DDU210G0004, DDU212G0002, DDU215G0023, DDU220G0016, DDU222G0015, DDU242G0005, DDU242G0008, DDU242G0013, DDU243G0010, DDU244G0027, DDU256G0058, DDU256G0114, DDU256G0188, DDU256G0283, DDU256G0384,
DDU256G0524, DDU261G0023, DDU272G0093, DDU272G0331, DDU272G0387, DDU272G0474, DDU273G0269, DDU283G0006, DDU286G0014, DDU309G0005, DDU314G0024, DDU314G0070, DDU314G0145, DDU314G0160, DDU314G0362, DDU315G0004, DDU332G0011, DDU335G0002, DDU359G0023, DDU359G0033, DDU388G0004, DDU389G0103, DDU407G0060, DDU407G0293, DDU407G0451,
DDU412G0014, DDU423G0013, DDU423G0028, DDU430G0057, DDU440G0033, DDU440G0061, DDU440G0159, DDU440G0191, DDU440G0211, DDU444G0111, DDU445G0070, DDU454G0014, DDU457G0001, DDU469G0056, DDU469G0294, DDU469G0311, DDU469G0336, DDU469G0446, DDU473G0002, DDU477G0107, DDU479G0290, DDU482G0124, DDU486G0024, DDU486G0029, DDU491G0008,
DDU500G0033, DDU500G0157, DDU500G0236, DDU501G0048, DDU502G0011, DDU506G0059, DDU506G0136, DDU506G0184, DDU506G0201, DDU506G0251, DDU506G0281, DDU509G0036, DDU509G0209, DDU509G0223, DDU509G0286, DDU512G0073, DDU512G0210, DDU512G0223, DDU512G0269, DDU512G0384, DDU521G0022, DDU521G0244, DDU521G0379, DDU526G0135, DDU526G0164,
DDU544G0003, DDU546G0008, DDU550G0048, DDU550G0063, DDU550G0399, DDU550G0561, DDU550G0917, DDU553G0004, DDU556G0559, DDU556G0754, DDU556G0803, DDU556G0844, DDU556G1140, DDU556G1158, DDU556G1331, DDU564G0014, DDU565G0213, DDU565G0274, DDU565G0356, DDU570G0011, DDU593G0029, DDU600G0005, DDU600G0022, DDU612G0075, DDU613G0033,
DDU613G0198, DDU613G0214, DDU613G0226, DDU613G0337, DDU613G0356, DDU637G0058, DDU661G0022, DDU661G0024, DDU689G0055, DDU689G0178, DDU689G0375, DDU693G0078, DDU693G0143, DDU693G0198, DDU693G0499, DDU693G0611, DDU693G0891, DDU733G0002, DDU739G0012, DDU739G0091, DDU739G0261, DDU739G0537, DDU743G0145, DDU748G0017, DDU758G0004,
DDU765G0019, DDU766G0014, DDU767G0017, DDU775G0038, DDU778G0003, DDU799G0006, DDU800G0002, DDU801G0016, DDU801G0334, DDU801G0337, DDU819G0007, DDU827G0015, DDU831G0027, DDU845G0003, DDU871G0020, DDU879G0167, DDU888G0005, DDU903G0021, DDU906G0018, DDU909G0003, DDU914G0051

MapMan bin: RNA biosynthesis > transcriptional regulation > transcription factor (bHLH)
Identifier: 15.5.30
Parent bin: RNA biosynthesis > transcriptional regulation
